A KEGG organism pathway
Organism: Flaviflexus salsibiostraticola (Prokaryotes > Bacteria > Actinomycetota > Flaviflexus)
Genes are placed on KEGG's reference pathway by orthology. The organism may not use every step.

Reactions:
- 4-Methylcatechol => 2-Hydroxy-5-methyl-cis,cis-muconic semialdehyde. 4-Methylcatechol + Oxygen <=> 2-Hydroxy-5-methyl-cis,cis-muconic semialdehyde (R05295, EC 1.13.11.2). Catalysed by catechol 2,3-dioxygenase: EJO69_10255.
- 2,3-Dihydroxytoluene => 2-Hydroxy-6-keto-2,4-heptadienoate. 2,3-Dihydroxytoluene + Oxygen <=> 2-Hydroxy-6-keto-2,4-heptadienoate (R04089, EC 1.13.11.2). Catalysed by catechol 2,3-dioxygenase: EJO69_10255.

This pathway is Xylene degradation - Flaviflexus salsibiostraticola.
KEGG pathway fsl00622
Class: Metabolism > Xenobiotics biodegradation and metabolism
